One subsystem of EMBL GEMs Tropicibacter litoreus R37 CECT 7639, a genome-scale metabolic model of Tropicibacter litoreus R37 CECT 7639: 4 reactions and 8 genes.
The model file names no subsystems; reactions are grouped by the subsystem or pathway that their identifiers have in BiGG, VMH, KEGG or MetaCyc, so a group may be only a fragment of its pathway.

1. Glycolate oxidase, EC 1.1.3.15
   Glycolate + O2 → Glyoxylate + Hydrogen peroxide  (cytosol)
   Genes: WP_085794174.1 or (WP_085793917.1 and WP_085793918.1 and WP_085793919.1)

2. Glyoxylate oxidase
   Glyoxylate + H2O + NAD+ → 2 H+ + NADH + Oxalate  (cytosol)
   Genes: WP_085797022.1 or WP_085797921.1

3. Serine-glyoxilate aminotransferase, EC 2.6.1.45
   Glyoxylate + L-Serine ⇌ Glycine + Hydroxypyruvate  (cytosol)
   Genes: WP_085797865.1

4. Glycine oxidase, EC 1.4.3.19, 1.4.3.3
   Glycine + H2O + O2 → Glyoxylate + Hydrogen peroxide + Ammonium  (cytosol)
   Genes: WP_085796112.1

Genes: WP_085797022.1, WP_085797921.1, WP_085794174.1, WP_085793917.1, WP_085793918.1, WP_085793919.1, WP_085796112.1, WP_085797865.1

Subsystem: Glyoxylate and dicarboxylate metabolism